Glycerol degradation via glycerol kinase pathway in Aulographum hederae CBS 113979

Class: Polyol metabolism. Proteins placed by automatic annotation (unreviewed entries).

Other members. Genes: K402DRAFT_321472 (A0A6G1HFL6), K402DRAFT_443408 (A0A6G1HFV7)
